MapMan bin: Protein modification > phosphorylation > CMGC protein kinase superfamily > CDK protein kinase families
Species: Manihot esculenta
Database: MapMan bin assignment (MapMan store resource 540)
Identifier: 18.4.3.1
Parent bin: Protein modification > phosphorylation > CMGC protein kinase superfamily
Child terms with annotated genes: Protein modification > phosphorylation > CMGC protein kinase superfamily > CDK protein kinase families > protein kinase (CDKA) (3); Protein modification > phosphorylation > CMGC protein kinase superfamily > CDK protein kinase families > protein kinase (CDKB) (3); Protein modification > phosphorylation > CMGC protein kinase superfamily > CDK protein kinase families > protein kinase (CDKC) (1); Protein modification > phosphorylation > CMGC protein kinase superfamily > CDK protein kinase families > protein kinase (CDKD/CDK7) (1); Protein modification > phosphorylation > CMGC protein kinase superfamily > CDK protein kinase families > protein kinase (CDKE/CDK8) (1); Protein modification > phosphorylation > CMGC protein kinase superfamily > CDK protein kinase families > protein kinase (CDKF/CDK20) (1); Protein modification > phosphorylation > CMGC protein kinase superfamily > CDK protein kinase families > protein kinase (CDKG) (3); Protein modification > phosphorylation > CMGC protein kinase superfamily > CDK protein kinase families > protein kinase (CDK9) (16)

Protein modification > phosphorylation > CMGC protein kinase superfamily > CDK protein kinase families > protein kinase (CDKA) (3):
LOC110600336, LOC110609514, manes.02g137800

Protein modification > phosphorylation > CMGC protein kinase superfamily > CDK protein kinase families > protein kinase (CDKB) (3):
LOC110605808, LOC110615874, LOC110620861

Protein modification > phosphorylation > CMGC protein kinase superfamily > CDK protein kinase families > protein kinase (CDKC) (1):
LOC110628199

Protein modification > phosphorylation > CMGC protein kinase superfamily > CDK protein kinase families > protein kinase (CDKD/CDK7) (1):
- LOC110617698 (cyclin-dependent kinase D-3)

Protein modification > phosphorylation > CMGC protein kinase superfamily > CDK protein kinase families > protein kinase (CDKE/CDK8) (1):
LOC110622755

Protein modification > phosphorylation > CMGC protein kinase superfamily > CDK protein kinase families > protein kinase (CDKF/CDK20) (1):
LOC110611738

Protein modification > phosphorylation > CMGC protein kinase superfamily > CDK protein kinase families > protein kinase (CDKG) (3):
LOC110617871 LOC110628329 LOC110630061

Protein modification > phosphorylation > CMGC protein kinase superfamily > CDK protein kinase families > protein kinase (CDK9) (16):
LOC110599967 LOC110601930 LOC110608199 LOC110610642 LOC110611940 LOC110617416 LOC110617550 LOC110619413 LOC110619580 LOC110621137 LOC110622156 LOC110624823 LOC110628864 LOC110630214 manes.08g014700 manes.s001200
